A KEGG organism pathway
Organism: Acinetobacter venetianus (Prokaryotes > Bacteria > other Gammaproteobacteria > Acinetobacter)
Genes are placed on KEGG's reference pathway by orthology. The organism may not use every step.
Only part of this genome's gene assignments is listed here.

Genes:
rpoA (HWI77_02045): DNA-directed RNA polymerase subunit alpha [K03040; EC 2.7.7.6]
rpoB (HWI77_15510): DNA-directed RNA polymerase subunit beta [K03043; EC 2.7.7.6]
rpoC (HWI77_15505): DNA-directed RNA polymerase subunit beta' [K03046; EC 2.7.7.6]
rpoZ (HWI77_01455): DNA-directed RNA polymerase subunit omega [K03060; EC 2.7.7.6]

Name of this pathway: RNA polymerase - Acinetobacter venetianus
KEGG pathway avz03020
Class: Genetic Information Processing > Transcription
